Organism: Jezberella montanilacus. Proteins placed by automatic annotation (unreviewed entries).

Sub-pathway: L-cysteine from L-serine
Step 2 of 2: cysteine synthase (EC 2.5.1.47). Genes: BCM14_0741 (A0A2T0XK18)
  O-acetyl-L-serine + hydrogen sulfide = L-cysteine + acetate [RHEA:14829]

Pathway: L-cysteine biosynthesis (amino-acid biosynthesis) in Jezberella montanilacus.
